Selenocompound metabolism - Aquicella lusitana
KEGG pathway alg00450
Organism: Aquicella lusitana (Prokaryotes > Bacteria > other Gammaproteobacteria > Aquicella)
Genes are placed on KEGG's reference pathway by orthology. The organism may not use every step.
Class: Metabolism > Metabolism of other amino acids

Reactions:
  L-Selenocysteine => L-Alanine + Hydrogen selenide. L-Selenocysteine + Reduced acceptor <=> Hydrogen selenide + L-Alanine + Acceptor (R03599, EC 4.4.1.16). Catalysed by cysteine desulfurase / selenocysteine lyase: sufS_1 (AQULUS_00050), sufS_2 (AQULUS_14090).
  Selenate => Adenylyl selenate. ATP + Selenate <=> Diphosphate + Adenylyl selenate (R04929, EC 2.7.7.4). Catalysed by sulfate adenylyltransferase: sat_cysC (AQULUS_16990).
  L-Selenocystathionine => Selenohomocysteine. L-Selenocystathionine + H2O <=> Selenohomocysteine + Ammonia + Pyruvate (R04941, EC 4.4.1.13). Catalysed by cysteine-S-conjugate beta-lyase: metC (AQULUS_19800).
  Selenohomocysteine => L-Selenomethionine. Selenohomocysteine + 5-Methyltetrahydropteroyltri-L-glutamate <=> L-Selenomethionine + Tetrahydropteroyltri-L-glutamate (R09365, EC 2.1.1.13). Catalysed by 5-methyltetrahydrofolate--homocysteine methyltransferase: metH (AQULUS_05170).
  L-Selenomethionine => Selenomethionyl-tRNA(Met). ATP + L-Selenomethionine + tRNA(Met) <=> AMP + Diphosphate + Selenomethionyl-tRNA(Met) (R04773, EC 6.1.1.10). Catalysed by methionyl-tRNA synthetase: metG (AQULUS_08560).
  Selenite => Hydrogen selenide. Hydrogen selenide + 3 NADP+ + 3 H2O <=> Selenite + 3 NADPH + 5 H+ (R03596, EC 1.8.1.9). Catalysed by thioredoxin reductase (NADPH): trxB (AQULUS_09110).
  Methylselenic acid => Methaneselenol. 2 NADPH + 2 H+ + Methylselenic acid <=> 2 NADP+ + 2 H2O + Methaneselenol (R09372, EC 1.8.1.9). Catalysed by thioredoxin reductase (NADPH): trxB.
